Anthocyanin biosynthesis (pelargonidin 3-O-glucoside, cyanidin 3-O-glucoside)

Organism: Vigna unguiculata
Source: Plant Reactome R-VUN-1119440; GO: anthocyanin-containing compound biosynthetic process (GO:0009718)

Inferred computationally, by protein orthology, from the curated rice pathway; names of forms and residue numbers follow that pathway's proteins.

Parent pathway: Secondary metabolism

Steps (the source gives no order):

Reaction 1: leucopelargonidin+alpha-ketoglutarate+O2->pelargonidin+succinate+CO2+H2O
Equation: leucopelargonidin + 2OG + O2 → pelargonidin + SUCCA + CO2 + H2O
Location: cytosol
Where:
  leucopelargonidin = cis-3,4-leucopelargonidin
  2OG = 2-oxoglutarate(2-)
  pelargonidin = pelargonidin chloride
  SUCCA = succinate(2-)

Reaction 2: Leucocyanidin oxygenase
Equation: leucocyanidin + 2OG + O2 → cyanidin + SUCCA + CO2 + H2O
Location: cytosol
Catalyst: Vigun02g171400.v1.2, 2-oxoglutarate-dependent dioxygenase activity (EC 1.14.11)
Where:
  cyanidin = cyanidin cation

Members (1): Vigun02g171400.v1.2